IMP biosynthesis via salvage pathway in Spirochaeta isovalerica

Class: Purine metabolism. Proteins placed by automatic annotation (unreviewed entries).

Sub-pathway: IMP from hypoxanthine
Step 1 of 1: hypoxanthine phosphoribosyltransferase (EC 2.4.2.8). Genes: HNR50_003061 (A0A841RDB9)
  GMP + diphosphate = guanine + 5-phospho-alpha-D-ribose 1-diphosphate [RHEA:25424]
  IMP + diphosphate = hypoxanthine + 5-phospho-alpha-D-ribose 1-diphosphate [RHEA:17973]
